# Terpenoid backbone biosynthesis - Methanothermobacter thermautotrophicus
KEGG pathway mth00900
Organism: Methanothermobacter thermautotrophicus (Prokaryotes > Archaea > Methanobacteriota > Methanothermobacter)
Projected from a reference pathway through KEGG orthologs, so not all of it need apply to this organism.
Class: Metabolism > Metabolism of terpenoids and polyketides

[C5 isoprenoid biosynthesis, mevalonate pathway, archaea (module M00849, complete in this genome)]
Step 1: Acetyl-CoA <=> Acetoacetyl-CoA. 2 Acetyl-CoA <=> CoA + Acetoacetyl-CoA (R00238, EC 2.3.1.9). Catalysed by acetyl-CoA C-acetyltransferase: MTH_793.
Step 2: Acetoacetyl-CoA + Acetyl-CoA => (S)-3-Hydroxy-3-methylglutaryl-CoA. (S)-3-Hydroxy-3-methylglutaryl-CoA + CoA <=> Acetyl-CoA + H2O + Acetoacetyl-CoA (R01978, EC 2.3.3.10). Catalysed by hydroxymethylglutaryl-CoA synthase: MTH_792.
Step 3: (S)-3-Hydroxy-3-methylglutaryl-CoA => (R)-Mevalonate. (R)-Mevalonate + CoA + 2 NADP+ <=> (S)-3-Hydroxy-3-methylglutaryl-CoA + 2 NADPH + 2 H+ (R02082, EC 1.1.1.34). Catalysed by hydroxymethylglutaryl-CoA reductase (NADPH): MTH_562.
Step 4: (R)-Mevalonate => (R)-5-Phosphomevalonate. ATP + (R)-Mevalonate <=> ADP + (R)-5-Phosphomevalonate (R02245, EC 2.7.1.36). Catalysed by mevalonate kinase: MTH_46.
Step 5: (R)-5-Phosphomevalonate => trans-Anhydromevalonate 5-phosphate. (R)-5-Phosphomevalonate <=> trans-Anhydromevalonate 5-phosphate + H2O (R12894, EC 4.2.1.182). Catalysed by phosphomecalonate degydratase small subunit: MTH_1530; phosphomecalonate degydratase large subunit: MTH_1421.
Step 6: trans-Anhydromevalonate 5-phosphate => Isopentenyl phosphate. trans-Anhydromevalonate 5-phosphate <=> Isopentenyl phosphate + CO2 (R12895, EC 4.1.1.126). Catalysed by flavin prenyltransferase: MTH_147; anhydromevalonate phosphate decarboxylase: MTH_1394.
Step 7: From the product of step 3: (R)-Mevalonate => (R)-Mevalonate 3-phosphate. Reaction R10779. No gene is listed for this step.
Step 8: (R)-Mevalonate 3-phosphate => (R)-Mevalonate 3,5-bisphosphate. Reaction R10780. No gene is listed for this step.
Step 9: (R)-Mevalonate 3,5-bisphosphate => Isopentenyl phosphate. Reaction R10781. No gene is listed for this step.
Step 10: Isopentenyl phosphate => Isopentenyl diphosphate. ATP + Isopentenyl phosphate <=> ADP + Isopentenyl diphosphate (R10093, EC 2.7.4.26). Catalysed by isopentenyl phosphate kinase: MTH_47.
Step 11: Isopentenyl diphosphate <=> Dimethylallyl diphosphate (R01123, EC 5.3.3.2). Catalysed by isopentenyl-diphosphate Delta-isomerase: MTH_48.

[C10-C20 isoprenoid biosynthesis, bacteria (module M00364, complete in this genome)]
Step 1: Dimethylallyl diphosphate + Isopentenyl diphosphate => Geranyl diphosphate. Dimethylallyl diphosphate + Isopentenyl diphosphate <=> Diphosphate + Geranyl diphosphate (R01658, EC 2.5.1.1). Catalysed by geranylgeranyl diphosphate synthase, type I: MTH_50.
Step 2: Geranyl diphosphate + Isopentenyl diphosphate => trans,trans-Farnesyl diphosphate. Geranyl diphosphate + Isopentenyl diphosphate <=> Diphosphate + trans,trans-Farnesyl diphosphate (R02003, EC 2.5.1.10). Catalysed by geranylgeranyl diphosphate synthase, type I: MTH_50.
Step 3: trans,trans-Farnesyl diphosphate + Isopentenyl diphosphate => Geranylgeranyl diphosphate. trans,trans-Farnesyl diphosphate + Isopentenyl diphosphate <=> Diphosphate + Geranylgeranyl diphosphate (R02061, EC 2.5.1.29). Catalysed by geranylgeranyl diphosphate synthase, type I: MTH_50.

[Further reactions]
  Geranylgeranyl diphosphate => tritrans,heptacis-Undecaprenyl diphosphate. Geranylgeranyl diphosphate + 7 Isopentenyl diphosphate <=> 7 Diphosphate + tritrans,heptacis-Undecaprenyl diphosphate (R09730, EC 2.5.1.89). Catalysed by tritrans,polycis-undecaprenyl-diphosphate synthase [geranylgeranyl-diphosphate specific]: MTH_232.

[Modules complete in this genome]
  C10-C20 isoprenoid biosynthesis, bacteria (M00364)
  C10-C20 isoprenoid biosynthesis, archaea (M00365)
  C5 isoprenoid biosynthesis, mevalonate pathway, archaea (M00849)
